Organism: Equus caballus

Ligands in cell-cell communication lists:
- ANGPT1: listed by ConnectomeDB2025; inferred from the human pair; PMID 11172728, 15851516
- ANGPT4: listed by ConnectomeDB2025; inferred from the human pair; PMID 10051567, 15851516
- LECT2: listed by ConnectomeDB2025; inferred from the human pair; PMID 31474362
- SVEP1: listed by ConnectomeDB2025; inferred from the human pair; PMID 37097004, 37338522

Receptor: TIE1